# Pentose phosphate pathway - Trichoderma atroviride
KEGG pathway tatv00030
Organism: Trichoderma atroviride (Eukaryotes > Fungi > Ascomycetes > Sordariomycetes)
Genes are placed on KEGG's reference pathway by orthology. The organism may not use every step.
Class: Metabolism > Carbohydrate metabolism

## Pentose phosphate pathway (Pentose phosphate cycle) (module M00004, complete in this genome)
1) beta-D-Glucose 6-phosphate => D-Glucono-1,5-lactone 6-phosphate. beta-D-Glucose 6-phosphate + NADP+ <=> D-Glucono-1,5-lactone 6-phosphate + NADPH + H+ (R02736, EC 1.1.1.363, 1.1.1.49). Catalysed by glucose-6-phosphate 1-dehydrogenase: TrAtP1_003970 (25782868). Alternatively: beta-D-Glucose 6-phosphate + NAD+ <=> D-Glucono-1,5-lactone 6-phosphate + NADH + H+ (R10907, EC 1.1.1.363). Catalysed by glucose-6-phosphate 1-dehydrogenase: TrAtP1_003970.
2) D-Glucono-1,5-lactone 6-phosphate => 6-Phospho-D-gluconate. D-Glucono-1,5-lactone 6-phosphate + H2O <=> 6-Phospho-D-gluconate (R02035, EC 3.1.1.31). Catalysed by 6-phosphogluconolactonase: TrAtP1_000653 (25781026).
3) 6-Phospho-D-gluconate => D-Ribulose 5-phosphate. 6-Phospho-D-gluconate + NADP+ <=> D-Ribulose 5-phosphate + CO2 + NADPH + H+ (R01528, EC 1.1.1.44). Catalysed by 6-phosphogluconate dehydrogenase: TrAtP1_004404 (25780372), TrAtP1_003898 (25781997). Alternatively: 6-Phospho-D-gluconate + NAD+ <=> D-Ribulose 5-phosphate + CO2 + NADH + H+ (R10221, EC 1.1.1.343). Catalysed by 6-phosphogluconate dehydrogenase: TrAtP1_004404, TrAtP1_003898.
4) D-Ribulose 5-phosphate <=> D-Xylulose 5-phosphate (R01529, EC 5.1.3.1). Catalysed by ribulose-phosphate 3-epimerase: TrAtP1_007755 (25780724).
5) From the product of step 3: D-Ribulose 5-phosphate <=> D-Ribose 5-phosphate. D-Ribose 5-phosphate <=> D-Ribulose 5-phosphate (R01056, EC 5.3.1.6). Catalysed by ribose 5-phosphate isomerase A: TrAtP1_000594 (25781016); ribose 5-phosphate isomerase B: TrAtP1_003043 (25784201).
6) D-Ribose 5-phosphate + D-Xylulose 5-phosphate <=> Sedoheptulose 7-phosphate + D-Glyceraldehyde 3-phosphate. Sedoheptulose 7-phosphate + D-Glyceraldehyde 3-phosphate <=> D-Ribose 5-phosphate + D-Xylulose 5-phosphate (R01641, EC 2.2.1.1). Catalysed by transketolase: TrAtP1_003997 (25782017).
7) Sedoheptulose 7-phosphate + D-Glyceraldehyde 3-phosphate <=> D-Erythrose 4-phosphate + D-Fructose 6-phosphate (R08575, EC 2.2.1.2). Catalysed by transaldolase: TrAtP1_010474 (25779558), TrAtP1_012447 (25781139), TrAtP1_005281 (25783290).
8) D-Erythrose 4-phosphate + D-Xylulose 5-phosphate <=> D-Fructose 6-phosphate + D-Glyceraldehyde 3-phosphate. D-Fructose 6-phosphate + D-Glyceraldehyde 3-phosphate <=> D-Erythrose 4-phosphate + D-Xylulose 5-phosphate (R01067, EC 2.2.1.1). Catalysed by transketolase: TrAtP1_003997.
9) D-Fructose 6-phosphate <=> alpha-D-Glucose 6-phosphate. alpha-D-Glucose 6-phosphate <=> D-Fructose 6-phosphate (R13199, EC 5.3.1.9). Catalysed by glucose-6-phosphate isomerase: TrAtP1_013201 (25784370).
10) alpha-D-Glucose 6-phosphate <=> beta-D-Glucose 6-phosphate (R02739, EC 5.3.1.9). Catalysed by glucose-6-phosphate isomerase: TrAtP1_013201.

## Formaldehyde assimilation, ribulose monophosphate pathway (module M00345, partly present)
1) D-Ribulose 5-phosphate + Formaldehyde <=> D-arabino-Hex-3-ulose 6-phosphate. Reaction R05338. No gene is listed for this step.
2) D-arabino-Hex-3-ulose 6-phosphate <=> D-Fructose 6-phosphate. Reaction R05339. No gene is listed for this step.
3) D-Fructose 6-phosphate => D-Fructose 1,6-bisphosphate. ATP + D-Fructose 6-phosphate <=> ADP + D-Fructose 1,6-bisphosphate (R00756, EC 2.7.1.11). Catalysed by 6-phosphofructokinase 1: TrAtP1_012822 (25775602).
4) D-Fructose 1,6-bisphosphate <=> D-Glyceraldehyde 3-phosphate. D-Fructose 1,6-bisphosphate <=> Glycerone phosphate + D-Glyceraldehyde 3-phosphate (R01068, EC 4.1.2.13). Catalysed by fructose-bisphosphate aldolase, class II: TrAtP1_002971 (25781454), TrAtP1_008837 (25784017).

## Further reactions
D-Ribose 5-phosphate <=> 5-Phospho-alpha-D-ribose 1-diphosphate. ATP + D-Ribose 5-phosphate <=> AMP + 5-Phospho-alpha-D-ribose 1-diphosphate (R01049, EC 2.7.6.1). Catalysed by ribose-phosphate pyrophosphokinase: TrAtP1_001029 (25781093), TrAtP1_005838 (25781242), TrAtP1_003708 (25785454).
D-Xylulose 5-phosphate => D-Glyceraldehyde 3-phosphate. D-Xylulose 5-phosphate + Orthophosphate <=> Acetyl phosphate + D-Glyceraldehyde 3-phosphate + H2O (R01621, EC 4.1.2.9). Catalysed by xylulose-5-phosphate/fructose-6-phosphate phosphoketolase: TrAtP1_008168 (25778908), TrAtP1_004958 (25785344).
D-Fructose 1,6-bisphosphate => D-Fructose 6-phosphate. D-Fructose 1,6-bisphosphate + H2O <=> D-Fructose 6-phosphate + Orthophosphate (R00762, EC 3.1.3.11). Catalysed by fructose-1,6-bisphosphatase I: TrAtP1_000994 (25776293).
alpha-D-Glucose 6-phosphate <=> beta-D-Fructose 6-phosphate (R02740, EC 5.3.1.9). Catalysed by glucose-6-phosphate isomerase: TrAtP1_013201.
D-Gluconic acid => 6-Phospho-D-gluconate. ATP + D-Gluconic acid <=> ADP + 6-Phospho-D-gluconate (R01737, EC 2.7.1.12). Catalysed by gluconokinase: TrAtP1_007856 (25778752), TrAtP1_004961 (25780565).
D-Glucono-1,5-lactone => D-Gluconic acid. D-Glucono-1,5-lactone + H2O <=> D-Gluconic acid (R01519, EC 3.1.1.17). Catalysed by gluconolactonase: TrAtP1_006279 (25779228).
D-Ribose <=> D-Ribose 5-phosphate. ATP + D-Ribose <=> ADP + D-Ribose 5-phosphate (R01051, EC 2.7.1.15). Catalysed by ribokinase: TrAtP1_001685 (25781899).
alpha-D-Ribose 1-phosphate <=> D-Ribose 5-phosphate (R01057, EC 5.4.2.2). Catalysed by phosphoglucomutase: TrAtP1_004435 (25775444).
2-Deoxy-D-ribose 5-phosphate <=> D-Glyceraldehyde 3-phosphate. 2-Deoxy-D-ribose 5-phosphate <=> D-Glyceraldehyde 3-phosphate + Acetaldehyde (R01066, EC 4.1.2.4). Catalysed by deoxyribose-phosphate aldolase: TrAtP1_008631 (25781706), TrAtP1_010632 (25784963).
Deoxyribose <=> 2-Deoxy-D-ribose 5-phosphate. 2-Deoxy-D-ribose 5-phosphate + ADP <=> Deoxyribose + ATP (R02750, EC 2.7.1.15). Catalysed by ribokinase: TrAtP1_001685.

## Modules complete in this genome
Pentose phosphate pathway (Pentose phosphate cycle) (M00004)
PRPP biosynthesis, ribose-5P => PRPP (M00005)
Pentose phosphate pathway, oxidative phase, glucose-6P => ribulose-5P (M00006)
Pentose phosphate pathway, non-oxidative phase, fructose-6P => ribose-5P (M00007)
